A KEGG organism pathway
Organism: Oncorhynchus gorbuscha (pink salmon) (Eukaryotes > Animals > Fishes > other Teleostei)
Genes are placed on KEGG's reference pathway by orthology. The organism may not use every step.

## Reactions
myo-Inositol + CDP-diacylglycerol => 1-Phosphatidyl-D-myo-inositol. CDP-diacylglycerol + myo-Inositol <=> CMP + 1-Phosphatidyl-D-myo-inositol (R01802, EC 2.7.8.11). Catalysed by CDP-diacylglycerol--inositol 3-phosphatidyltransferase: cdipt (124000259).
1-Phosphatidyl-D-myo-inositol => 1,2-Diacyl-sn-glycerol + Inositol 1-phosphate. 1-Phosphatidyl-D-myo-inositol + H2O <=> Inositol 1-phosphate + 1,2-Diacyl-sn-glycerol (R03332, EC 3.1.4.11). Catalysed by phosphatidylinositol phospholipase C, gamma-1: 123996699, plcg1 (124045594); phosphatidylinositol phospholipase C, delta: 123991459, 124000260, plcd4a (124007623), plcd1b (124009928), 124015986, plcd1a (124039430), plcd4b (124041803), 124043782, plcd3b (124048460); phosphatidylinositol phospholipase C, beta: 123990995, 123990996, 123995278, 123995279, 124002240, plcb2 (124002317), 124008217, 124013828, 124046398, 124046548; phosphatidylinositol phospholipase C, gamma-2: plcg2 (124000074); phosphatidylinositol phospholipase C, epsilon: 124040014; phosphatidylinositol phospholipase C, zeta: 123995794.
1,2-Diacyl-sn-glycerol => Phosphatidate. ATP + 1,2-Diacyl-sn-glycerol <=> ADP + Phosphatidate (R02240, EC 2.7.1.107). Catalysed by diacylglycerol kinase (ATP): 123993320, dgki (123994652), 123994821, 123998125, 124004233, 124004287, 124005609, 124008531, 124010988, si:dkey-172j4.3 (124013672), 124014595, 124015767, 124032151, 124033919, 124035890, dgkzb (124039977), 124043838, dgkg (124043981), 124044235, 124045965, 124048018.
Phosphatidate => CDP-diacylglycerol. CTP + Phosphatidate <=> Diphosphate + CDP-diacylglycerol (R01799, EC 2.7.7.41). Catalysed by phosphatidate cytidylyltransferase: 124034160, 124034710, 124034965, 124036487.
1-Phosphatidyl-D-myo-inositol => 1-Phosphatidyl-1D-myo-inositol 4-phosphate. ATP + 1-Phosphatidyl-D-myo-inositol <=> ADP + 1-Phosphatidyl-1D-myo-inositol 4-phosphate (R03361, EC 2.7.1.67). Catalysed by phosphatidylinositol 4-kinase A: 124017542, pi4kaa (124048704); phosphatidylinositol 4-kinase B: 124012662.
1-Phosphatidyl-1D-myo-inositol 4-phosphate => 1-Phosphatidyl-D-myo-inositol 4,5-bisphosphate. ATP + 1-Phosphatidyl-1D-myo-inositol 4-phosphate <=> ADP + 1-Phosphatidyl-D-myo-inositol 4,5-bisphosphate (R03469, EC 2.7.1.68). Catalysed by 1-phosphatidylinositol-4-phosphate 5-kinase: 123997117, 123998257, 124010216, 124017010, 124041567, 124048996.
1-Phosphatidyl-D-myo-inositol 4,5-bisphosphate => D-myo-Inositol 1,4,5-trisphosphate + 1,2-Diacyl-sn-glycerol. 1-Phosphatidyl-D-myo-inositol 4,5-bisphosphate + H2O <=> D-myo-Inositol 1,4,5-trisphosphate + 1,2-Diacyl-sn-glycerol (R03435, EC 3.1.4.11). Catalysed by phosphatidylinositol phospholipase C, gamma-1: 123996699, plcg1; phosphatidylinositol phospholipase C, delta: 123991459, 124000260, plcd4a, plcd1b, 124015986, plcd1a, plcd4b, 124043782, plcd3b; phosphatidylinositol phospholipase C, beta: 123990995, 123990996, 123995278, 123995279, 124002240, plcb2, 124008217, 124013828, 124046398, 124046548; phosphatidylinositol phospholipase C, gamma-2: plcg2; phosphatidylinositol phospholipase C, epsilon: 124040014; phosphatidylinositol phospholipase C, zeta: 123995794.
D-myo-Inositol 1,4,5-trisphosphate => 1D-myo-Inositol 1,4-bisphosphate. D-myo-Inositol 1,4,5-trisphosphate + H2O <=> 1D-myo-Inositol 1,4-bisphosphate + Orthophosphate (R03394, EC 3.1.3.56). Catalysed by inositol polyphosphate 5-phosphatase INPP5A: 124041396.
1D-myo-Inositol 1,4-bisphosphate => myo-Inositol 4-phosphate. 1D-myo-Inositol 1,3,4-trisphosphate + H2O <=> D-myo-Inositol 3,4-bisphosphate + Orthophosphate (R03427, EC 3.1.3.57). Catalysed by inositol polyphosphate 1-phosphatase: inpp1 (124003939), 124030750.
D-myo-Inositol 1,4,5-trisphosphate => 1D-myo-Inositol 1,3,4,5-tetrakisphosphate. ATP + D-myo-Inositol 1,4,5-trisphosphate <=> ADP + 1D-myo-Inositol 1,3,4,5-tetrakisphosphate (R03433, EC 2.7.1.127). Catalysed by 1D-myo-inositol-triphosphate 3-kinase: 123993096, 123994149, 124046318.
1D-myo-Inositol 1,3,4,5-tetrakisphosphate => 1D-myo-Inositol 1,3,4-trisphosphate. 1D-myo-Inositol 1,3,4,5-tetrakisphosphate + H2O <=> 1D-myo-Inositol 1,3,4-trisphosphate + Orthophosphate (R03430, EC 3.1.3.56). Catalysed by inositol polyphosphate 5-phosphatase INPP5A: 124041396.
1D-myo-Inositol 1,3,4-trisphosphate => D-myo-Inositol 3,4-bisphosphate. 1D-myo-Inositol 1,4-bisphosphate + H2O <=> myo-Inositol 4-phosphate + Orthophosphate (R03393, EC 3.1.3.57). Catalysed by inositol polyphosphate 1-phosphatase: inpp1, 124030750.
1D-myo-Inositol 1,3,4-trisphosphate => 1D-myo-Inositol 1,3,4,6-tetrakisphosphate. ATP + 1D-myo-Inositol 1,3,4-trisphosphate <=> ADP + 1D-myo-Inositol 1,3,4,6-tetrakisphosphate (R03429, EC 2.7.1.159). Catalysed by inositol-1,3,4-trisphosphate 5/6-kinase / inositol-tetrakisphosphate 1-kinase: 124002089.
1D-myo-Inositol 1,3,4,6-tetrakisphosphate => 1D-myo-Inositol 1,3,4,5,6-pentakisphosphate. ATP + 1D-myo-Inositol 1,3,4,6-tetrakisphosphate <=> ADP + 1D-myo-Inositol 1,3,4,5,6-pentakisphosphate (R03478, EC 2.7.1.140). Catalysed by inositol-polyphosphate multikinase: ipmkb (124040045), 124048148.
1D-myo-Inositol 1,3,4,5,6-pentakisphosphate => Phytic acid. Phytic acid + ADP <=> 1D-myo-Inositol 1,3,4,5,6-pentakisphosphate + ATP (R05202, EC 2.7.1.158). Catalysed by inositol-pentakisphosphate 2-kinase: 124004218, ippk (124024933).
Phytic acid => 1-Diphosinositol pentakisphosphate. ATP + Phytic acid <=> ADP + 1-Diphosinositol pentakisphosphate (R05799, EC 2.7.4.24). Catalysed by inositol-hexakisphosphate/diphosphoinositol-pentakisphosphate 1-kinase: ppip5k2 (123989514), ppip5k1a (124017819), 124037518, 124039759.
5-PP-InsP5 => 1D-myo-Inositol 1,5-bis(diphosphate) 2,3,4,6-tetrakisphosphate. ATP + 5-PP-InsP5 <=> ADP + 1D-myo-Inositol 1,5-bis(diphosphate) 2,3,4,6-tetrakisphosphate (R08964, EC 2.7.4.24). Catalysed by inositol-hexakisphosphate/diphosphoinositol-pentakisphosphate 1-kinase: ppip5k2, ppip5k1a, 124037518, 124039759.
1D-myo-Inositol 1,3,4-trisphosphate => D-myo-Inositol 1,3-bisphosphate. 1D-myo-Inositol 1,3,4-trisphosphate + H2O <=> D-myo-Inositol 1,3-bisphosphate + Orthophosphate (R10950, EC 3.1.3.66). Catalysed by inositol polyphosphate-4-phosphatase: 124001345, 124044360.
D-myo-Inositol 1,3-bisphosphate => Inositol 1-phosphate. D-myo-Inositol 1,3-bisphosphate + H2O <=> Inositol 1-phosphate + Orthophosphate (R03330, EC 3.1.3.64). Catalysed by myotubularin: 124007894, 124013781.
1D-myo-Inositol 1,3,4,5-tetrakisphosphate => 1D-myo-Inositol 1,3,4,5,6-pentakisphosphate. ATP + 1D-myo-Inositol 1,3,4,5-tetrakisphosphate <=> ADP + 1D-myo-Inositol 1,3,4,5,6-pentakisphosphate (R10953, EC 2.7.1.151). Catalysed by inositol-polyphosphate multikinase: ipmkb, 124048148.
D-myo-Inositol 1,4,5-trisphosphate => 1D-myo-Inositol 1,4,5,6-tetrakisphosphate. ATP + D-myo-Inositol 1,4,5-trisphosphate <=> ADP + 1D-myo-Inositol 1,4,5,6-tetrakisphosphate (R05800, EC 2.7.1.151). Catalysed by inositol-polyphosphate multikinase: ipmkb, 124048148.
1D-myo-Inositol 1,4,5,6-tetrakisphosphate => 1D-myo-Inositol 1,3,4,5,6-pentakisphosphate. ATP + 1D-myo-Inositol 1,4,5,6-tetrakisphosphate <=> ADP + 1D-myo-Inositol 1,3,4,5,6-pentakisphosphate (R05801, EC 2.7.1.151). Catalysed by inositol-polyphosphate multikinase: ipmkb, 124048148.
1-Phosphatidyl-D-myo-inositol 4,5-bisphosphate => 1-Phosphatidyl-1D-myo-inositol 4-phosphate. 1-Phosphatidyl-D-myo-inositol 4,5-bisphosphate + H2O <=> 1-Phosphatidyl-1D-myo-inositol 4-phosphate + Orthophosphate (R04404, EC 3.1.3.36). Catalysed by inositol polyphosphate 5-phosphatase INPP5B/F: 123997582, inpp5b (124004687), ocrl (124010519); inositol polyphosphate 5-phosphatase INPP5E: 124033371; synaptojanin: synj1 (124007166).
1-Phosphatidyl-1D-myo-inositol 4-phosphate => 1-Phosphatidyl-1D-myo-inositol 3,4-bisphosphate. ATP + 1-Phosphatidyl-1D-myo-inositol 4-phosphate <=> ADP + 1-Phosphatidyl-1D-myo-inositol 3,4-bisphosphate (R05795, EC 2.7.1.154). Catalysed by phosphatidylinositol-4-phosphate 3-kinase: pik3c2g (124032178), 124037555; phosphoinositide-3-kinase regulatory subunit alpha/beta/delta: 123996633, 123997852, 123998115, 124006681, 124009278, 124010044, 124033975, 124038008, 124041705, 124042011, pik3r1 (124049061).
1-Phosphatidyl-1D-myo-inositol 3,4-bisphosphate => 1-Phosphatidyl-1D-myo-inositol 3-phosphate. D-myo-Inositol 3,4-bisphosphate + H2O <=> 1D-myo-Inositol 3-phosphate + Orthophosphate (R04372, EC 3.1.3.66). Catalysed by inositol polyphosphate-4-phosphatase: 124001345, 124044360.
1-Phosphatidyl-1D-myo-inositol 3-phosphate => 1-Phosphatidyl-D-myo-inositol. 1-Phosphatidyl-1D-myo-inositol 3-phosphate + H2O <=> 1-Phosphatidyl-D-myo-inositol + Orthophosphate (R03363, EC 3.1.3.64, 3.1.3.67). Catalysed by myotubularin: 124007894, 124013781; phosphatidylinositol-3,4,5-trisphosphate 3-phosphatase and dual-specificity protein phosphatase PTEN: 124038256, 124040034, 124041252, ptenb (124048158).
1-Phosphatidyl-D-myo-inositol => 1-Phosphatidyl-1D-myo-inositol 3-phosphate. ATP + 1-Phosphatidyl-D-myo-inositol <=> ADP + 1-Phosphatidyl-1D-myo-inositol 3-phosphate (R03362, EC 2.7.1.137, 2.7.1.154). Catalysed by phosphatidylinositol 3-kinase: pik3c3 (124014089); phosphatidylinositol-4-phosphate 3-kinase: pik3c2g, 124037555; phosphoinositide-3-kinase regulatory subunit alpha/beta/delta: 123996633, 123997852, 123998115, 124006681, 124009278, 124010044, 124033975, 124038008, 124041705, 124042011, pik3r1.
1-Phosphatidyl-1D-myo-inositol 3,5-bisphosphate => 1-Phosphatidyl-1D-myo-inositol 5-phosphate. 1-Phosphatidyl-1D-myo-inositol 3,5-bisphosphate + H2O <=> 1-Phosphatidyl-1D-myo-inositol 5-phosphate + Orthophosphate (R10928, EC 3.1.3.95). Catalysed by myotubularin: 124007894, 124013781; myotubularin-related protein 1/2: mtmr2 (124000547), 124008344, 124009408, 124013941; myotubularin-related protein 3/4: 123990884, mtmr4 (124000121), 124034413, mtmr3 (124036193); myotubularin-related protein 6/7/8: 123991241, mtmr8 (123994240), mtmr7a (124011122), mtmr7b (124017897), 124039483; myotubularin-related protein 14: mtmr14 (124002548), 124026852.
1-Phosphatidyl-1D-myo-inositol 5-phosphate => 1-Phosphatidyl-D-myo-inositol 4,5-bisphosphate. ATP + 1-Phosphatidyl-1D-myo-inositol 5-phosphate <=> ADP + 1-Phosphatidyl-D-myo-inositol 4,5-bisphosphate (R05803, EC 2.7.1.149). Catalysed by 1-phosphatidylinositol-5-phosphate 4-kinase: 123991265, 124032237, 124039506, pip4k2ca (124046058).
1-Phosphatidyl-D-myo-inositol 4,5-bisphosphate => Phosphatidylinositol-3,4,5-trisphosphate. ATP + 1-Phosphatidyl-D-myo-inositol 4,5-bisphosphate <=> ADP + Phosphatidylinositol-3,4,5-trisphosphate (R04545, EC 2.7.1.153). Catalysed by phosphatidylinositol-4,5-bisphosphate 3-kinase catalytic subunit alpha/beta/delta: 123992583, pik3ca (123996907), 124005461, 124010063, zgc:158659 (124014278), pik3cd (124031982), 124042084; phosphoinositide-3-kinase regulatory subunit alpha/beta/delta: 123996633, 123997852, 123998115, 124006681, 124009278, 124010044, 124033975, 124038008, 124041705, 124042011, pik3r1.
Phosphatidylinositol-3,4,5-trisphosphate => 1-Phosphatidyl-D-myo-inositol 4,5-bisphosphate. Phosphatidylinositol-3,4,5-trisphosphate + H2O <=> 1-Phosphatidyl-D-myo-inositol 4,5-bisphosphate + Orthophosphate (R04513, EC 3.1.3.67). Catalysed by phosphatidylinositol-3,4,5-trisphosphate 3-phosphatase and dual-specificity protein phosphatase PTEN: 124038256, 124040034, 124041252, ptenb.
Phosphatidylinositol-3,4,5-trisphosphate => 1-Phosphatidyl-1D-myo-inositol 3,4-bisphosphate. Phosphatidylinositol-3,4,5-trisphosphate + H2O <=> 1-Phosphatidyl-1D-myo-inositol 3,4-bisphosphate + Orthophosphate (R09827, EC 3.1.3.36, 3.1.3.86). Catalysed by inositol polyphosphate 5-phosphatase INPP5B/F: 123997582, inpp5b, ocrl; phosphatidylinositol-3,4,5-trisphosphate 5-phosphatase 1: inpp5d (123995412), 123996529; phosphatidylinositol-3,4,5-trisphosphate 5-phosphatase 2: 124011337; inositol polyphosphate 5-phosphatase INPP5E: 124033371; synaptojanin: synj1.
1-Phosphatidyl-1D-myo-inositol 3,4-bisphosphate => 1-Phosphatidyl-1D-myo-inositol 4-phosphate. 1-Phosphatidyl-1D-myo-inositol 3,4-bisphosphate + H2O <=> 1-Phosphatidyl-1D-myo-inositol 4-phosphate + Orthophosphate (R06875, EC 3.1.3.64). Catalysed by myotubularin: 124007894, 124013781.
1-Phosphatidyl-1D-myo-inositol 4-phosphate => 1,2-Diacyl-sn-glycerol + 1D-myo-Inositol 1,4-bisphosphate. 1-Phosphatidyl-1D-myo-inositol 4-phosphate + H2O <=> 1D-myo-Inositol 1,4-bisphosphate + 1,2-Diacyl-sn-glycerol (R10952, EC 3.1.4.11). Catalysed by phosphatidylinositol phospholipase C, gamma-1: 123996699, plcg1; phosphatidylinositol phospholipase C, delta: 123991459, 124000260, plcd4a, plcd1b, 124015986, plcd1a, plcd4b, 124043782, plcd3b; phosphatidylinositol phospholipase C, beta: 123990995, 123990996, 123995278, 123995279, 124002240, plcb2, 124008217, 124013828, 124046398, 124046548; phosphatidylinositol phospholipase C, gamma-2: plcg2; phosphatidylinositol phospholipase C, epsilon: 124040014; phosphatidylinositol phospholipase C, zeta: 123995794.
1-Phosphatidyl-1D-myo-inositol 4-phosphate => 1-Phosphatidyl-D-myo-inositol. 1-Phosphatidyl-1D-myo-inositol 4-phosphate + H2O <=> 1-Phosphatidyl-D-myo-inositol + Orthophosphate (R11680, EC 3.1.3.-). Catalysed by phosphatidylinositol 4-phosphatase: 124038106, inpp5f (124040820).

## Other genes on the map
123990895: calmodulin-A isoform X1 [K02183]
calm3a (123993069): calmodulin 3a (phosphorylase kinase, delta) [K02183]
123995385: calmodulin-1 [K02183]
124001270: calmodulin-1 [K02183]
124005296: calmodulin-1 [K02183]
124006994: calmodulin-1 [K02183]
124007773: calmodulin-1 [K02183]
calml4b (124011142): calmodulin-like protein 4 isoform X1 [K02183]
124017156: calglandulin-like [K02183]
calm1a (124017992): calmodulin-1a [K02183]
124022801: calmodulin-like protein 4 [K02183]
124025548: calmodulin-like protein 4 [K02183]
124035491: calmodulin-like protein 4 [K02183]
124038162: calmodulin-1 [K02183]
calm2a (124041381): calmodulin 2a (phosphorylase kinase, delta) [K02183]
prkcab (123998962): protein kinase C alpha type [K02677; EC 2.7.11.13]
124004184: protein kinase C alpha type isoform X1 [K02677; EC 2.7.11.13]
124015685: protein kinase C alpha type-like [K02677; EC 2.7.11.13]
124003822: inositol 1,4,5-trisphosphate receptor type 1 isoform X1 [K04958]
124003962: inositol 1,4,5-trisphosphate receptor type 1-like isoform X1 [K04958]
124031230: inositol 1,4,5-trisphosphate receptor type 1-like isoform X1 [K04958]
itpr1b (124031497): LOW QUALITY PROTEIN: inositol 1,4,5-trisphosphate receptor type 1 [K04958]
124002508: LOW QUALITY PROTEIN: inositol 1,4,5-trisphosphate receptor type 2-like [K04959]
124035132: inositol 1,4,5-trisphosphate receptor type 2-like isoform X1 [K04959]
124031940: inositol 1,4,5-trisphosphate receptor type 3-like [K04960]
124045536: LOW QUALITY PROTEIN: inositol 1,4,5-trisphosphate receptor type 3-like [K04960]
bpnt2 (124009584): inositol monophosphatase 3 [K15759; EC 3.1.3.7]
124017080: protein kinase C beta type [K19662; EC 2.7.11.13]
124021143: protein kinase C beta type-like [K19662; EC 2.7.11.13]
124005945: protein kinase C gamma type-like [K19663; EC 2.7.11.13]

This pathway is Phosphatidylinositol signaling system - Oncorhynchus gorbuscha (pink salmon).
KEGG pathway ogo04070
Class: Environmental Information Processing > Signal transduction
